Organism: Oecophyllibacter saccharovorans. Proteins placed by automatic annotation (unreviewed entries).

Member: 6-carboxytetrahydropterin synthase (EC 4.1.2.50). Genes: E3202_04425 (A0A506UML1)
  7,8-dihydroneopterin 3'-triphosphate + H2O = 6-carboxy-5,6,7,8-tetrahydropterin + triphosphate + acetaldehyde + 2 H(+) [RHEA:27966]
Member: 7-carboxy-7-deazaguanine synthase (EC 4.3.99.3). Genes: queE (E3202_04415, A0A506UKJ2)
  6-carboxy-5,6,7,8-tetrahydropterin + H(+) = 7-carboxy-7-carbaguanine + NH4(+) [RHEA:27974]
Member: 7-cyano-7-deazaguanine synthase (EC 6.3.4.20). Genes: queC (E3202_04420, A0A506UKH0)
  7-carboxy-7-carbaguanine + NH4(+) + 2 ATP = 7-cyano-7-carbaguanine + 2 AMP + 2 diphosphate + 2 H(+) [RHEA:27982]

Pathway: 7-cyano-7-deazaguanine biosynthesis (purine metabolism) in Oecophyllibacter saccharovorans.
